# Photosynthesis > photorespiration > glycine decarboxylase complex > dihydrolipoyl dehydrogenase component L-protein

Organism: Aquilegia oxysepala
Source: MapMan bin assignment (PLAZA 5.0)

Genes assigned to this bin (2):
- Aqoxy144s007
- Aqoxy2G02579

Identifier: 1.3.4.3
Parent bin: Photosynthesis > photorespiration > glycine decarboxylase complex
